Organism: Hordeum vulgare
Source: MapMan bin assignment (PLAZA 5.0)

Genes assigned to this bin (2):
- Horvu_MOREX_2H01G366600
- Horvu_MOREX_4H01G018700

MapMan bin: Multi-process regulation > Rop-GTPase regulatory system > RopGEF guanine nucleotide exchange factor activities > exchange factor (SWAP70)
Identifier: 27.4.3.3
Parent bin: Multi-process regulation > Rop-GTPase regulatory system > RopGEF guanine nucleotide exchange factor activities
